Organism: Flexivirga oryzae. Proteins placed by automatic annotation (unreviewed entries).

Member: glycerol-3-phosphate dehydrogenase [NAD(P)(+)] (EC 1.1.1.94); glycerol-3-phosphate dehydrogenase (NAD(+)) (EC 1.1.1.8). Genes: gpsA (FHU39_000822, A0A839MZI8)
  sn-glycerol 3-phosphate + NAD(+) = dihydroxyacetone phosphate + NADH + H(+) [RHEA:11092]
  sn-glycerol 3-phosphate + NADP(+) = dihydroxyacetone phosphate + NADPH + H(+) [RHEA:11096]

Pathway: glycerophospholipid metabolism (membrane lipid metabolism) in Flexivirga oryzae.
